# mRNA surveillance pathway - Staphylothermus hellenicus
KEGG pathway shc03015
Organism: Staphylothermus hellenicus (Prokaryotes > Archaea > Thermoproteota > Staphylothermus)
The steps and any description are KEGG's general ones. This genome's genes are matched to them by orthology.
Class: Genetic Information Processing > Translation

The mRNA surveillance pathway is a quality control mechanism that detects and degrades abnormal mRNAs. These pathways include nonsense-mediated mRNA decay (NMD), nonstop mRNA decay (NSD), and no-go decay (NGD). NMD is a mechanism that eliminates mRNAs containing premature translation-termination codons (PTCs). In vertebrates, PTCs trigger efficient NMD when located upstream of an exon junction complex (EJC). Upf3, together with Upf1 and Upf2, may signal the presence of the PTC to the 5'end of the transcript, resulting in decapping and rapid exonucleolytic digestion of the mRNA. In the NSD pathway, which targets mRNAs lacking termination codons, the ribosome is believed to translate through the 3' untranslated region and stall at the end of the poly(A) tail. NSD involves an eRF3-like protein, Ski7p, which is hypothesized to bind the empty A site of the ribosome and recruit the exosome to degrade the mRNA from the 3' end. NGD targets mRNAs with stalls in translation elongation for endonucleolytic cleavage in a process involving the Dom34 and Hbs1 proteins.

## Genes
- Shell_0255: eRF1 domain 2 protein [K03265]
- Shell_1581: translation factor pelota [K06965]
